Tricarboxylic acid cycle in Parashewanella spongiae

Class: Carbohydrate metabolism. Proteins placed by automatic annotation (unreviewed entries).

Sub-pathway: isocitrate from oxaloacetate
Step 1 of 2: citrate synthase (unknown stereospecificity) (EC 2.3.3.16); citrate (Si)-synthase (EC 2.3.3.1). Genes: D5R81_04350 (A0A3A6TZP1)
  oxaloacetate + acetyl-CoA + H2O = citrate + CoA + H(+) [RHEA:16845]
Step 1 of 2: citrate synthase (unknown stereospecificity) (EC 2.3.3.16); citrate (Si)-synthase (EC 2.3.3.1); 2-methylcitrate synthase (EC 2.3.3.5). Genes: D5R81_15260 (A0A3A6U086)
  oxaloacetate + acetyl-CoA + H2O = citrate + CoA + H(+) [RHEA:16845]
  propanoyl-CoA + oxaloacetate + H2O = (2S,3S)-2-methylcitrate + CoA + H(+) [RHEA:23780]
Step 2 of 2: aconitate hydratase (EC 4.2.1.3); 2-methylisocitrate dehydratase (EC 4.2.1.99). Genes: acnB (D5R81_05405, A0A3A6U2Y4)
  citrate = D-threo-isocitrate [RHEA:10336]
  (2S,3R)-3-hydroxybutane-1,2,3-tricarboxylate = 2-methyl-cis-aconitate + H2O [RHEA:17941]

Sub-pathway: succinate from succinyl-CoA (ligase route)
Step 1 of 1: succinate--CoA ligase (ADP-forming) (EC 6.2.1.5); succinate--CoA ligase (GDP-forming) (EC 6.2.1.4). Genes: sucD (D5R81_04310, A0A3A6TW69), sucC (D5R81_04315, A0A3A6ULQ7)
  succinate + ATP + CoA = succinyl-CoA + ADP + phosphate [RHEA:17661]
  GTP + succinate + CoA = succinyl-CoA + GDP + phosphate [RHEA:22120]

Sub-pathway: fumarate from succinate (eukaryal route)
Step 1 of 1: succinate dehydrogenase (EC 1.3.5.1). Genes: D5R81_04335 (A0A3A6TRA5)
  a quinone + succinate = fumarate + a quinol [RHEA:40523]

Not placed at a step:
Other members. Genes: sdhD (D5R81_04340, A0A3A6U025)
